# RNA processing > pre-RNA splicing > U2-type-intron-specific major spliceosome > U4/U6 small nuclear ribonucleoprotein particle (snRNP) > protein factor (PRPF31)

Organism: Beta vulgaris subsp. vulgaris
Source: MapMan bin assignment (MapMan store resource 534)

Genes assigned to this bin (4):
bv2_033520_zzhr, bv3_060520_tfgd, bv6_149070_idfp, bv6_149090_wqdi

Identifier: 16.1.1.3.3
Parent bin: RNA processing > pre-RNA splicing > U2-type-intron-specific major spliceosome > U4/U6 small nuclear ribonucleoprotein particle (snRNP)
